# Predicted complex LPXN-PLEKHH1-PTPN12-R3HDM2 and others
Organism: Homo sapiens
Complex Portal accession: CPX-18773

Components:
1. LPXN (Leupaxin, UniProt O60711)
2. PTPN12 (Tyrosine-protein phosphatase non-receptor type 12, UniProt Q05209)
3. PLEKHH1 (Pleckstrin homology domain-containing family H member 1, UniProt Q9ULM0)
4. R3HDM2 (R3H domain-containing protein 2, UniProt Q9Y2K5)
5. ZBTB12 (Zinc finger and BTB domain-containing protein 12, UniProt Q9Y330)

hu.MAP: huMAP3_05309.1
Evidence: machine learning method evidence used in automatic assertion (ECO:0008004)